A KEGG organism pathway
Organism: Acinetobacter suaedae (Prokaryotes > Bacteria > other Gammaproteobacteria > Acinetobacter)
The steps and any description are KEGG's general ones. This genome's genes are matched to them by orthology.
Only part of this genome's gene assignments is listed here.

Genes:
  dnaK (F2A31_15610): molecular chaperone DnaK [K04043]
  groL (F2A31_10760): chaperonin GroEL [K04077; EC 5.6.1.7]
  htpG (F2A31_14170): molecular chaperone HtpG [K04079]

This pathway is Integrated stress response (ISR) signaling pathway - Acinetobacter suaedae.
KEGG pathway asue04156
Class: Cellular Processes > Cell growth and death
